Organism: Parasedimentitalea huanghaiensis. Proteins placed by automatic annotation (unreviewed entries).

Member: carnitine 3-dehydrogenase (EC 1.1.1.108). Genes: GO984_07605 (A0A6L6WCZ6)
  carnitine + NAD(+) = 3-dehydrocarnitine + NADH + H(+) [RHEA:19265]

Pathway: carnitine metabolism (amine and polyamine metabolism) in Parasedimentitalea huanghaiensis.
